MapMan bin: Protein homeostasis > ubiquitin-proteasome system > membrane-associated protein degradation > ER-associated protein degradation (ERAD) > substrate extraction > substrate-to-CDC48 bridging factor (PUX1)
Species: Oryza sativa Kitaake
Database: MapMan bin assignment (PLAZA 5.0)
Identifier: 19.2.4.2.2.1
Parent bin: Protein homeostasis > ubiquitin-proteasome system > membrane-associated protein degradation > ER-associated protein degradation (ERAD) > substrate extraction

Genes assigned to this bin (1):
- OsKitaake04g175400
